Biotin biosynthesis in Catenaria anguillulae PL171

Class: Cofactor biosynthesis. Proteins placed by automatic annotation (unreviewed entries).

Other members. Genes: BCR44DRAFT_116401 (A0A1Y2HWM9)
